Organism: Pseudohongiella spirulinae. Proteins placed by automatic annotation (unreviewed entries).

Sub-pathway: chorismate from D-erythrose 4-phosphate and phosphoenolpyruvate
Step 1 of 7: 3-deoxy-7-phosphoheptulonate synthase (EC 2.5.1.54). Genes: PS2015_357 (A0A0S2K9P8), PS2015_2079 (A0A0S2KF37)
  D-erythrose 4-phosphate + phosphoenolpyruvate + H2O = 7-phospho-2-dehydro-3-deoxy-D-arabino-heptonate + phosphate [RHEA:14717]
Step 2 of 7: 3-dehydroquinate synthase (EC 4.2.3.4). Genes: aroB (PS2015_2681, A0A0S2KG67)
  7-phospho-2-dehydro-3-deoxy-D-arabino-heptonate = 3-dehydroquinate + phosphate [RHEA:21968]
Step 3 of 7: 3-dehydroquinate dehydratase (EC 4.2.1.10). Genes: aroQ (PS2015_513, A0A0S2KB37)
  3-dehydroquinate = 3-dehydroshikimate + H2O [RHEA:21096]
Step 4 of 7: shikimate dehydrogenase (NADP(+)) (EC 1.1.1.25). Genes: aroE (PS2015_18, A0A0S2K8N5)
  shikimate + NADP(+) = 3-dehydroshikimate + NADPH + H(+) [RHEA:17737]
Step 5 of 7: shikimate kinase (EC 2.7.1.71). Genes: aroK (PS2015_2682, A0A0S2KH87)
  shikimate + ATP = 3-phosphoshikimate + ADP + H(+) [RHEA:13121]
Step 6 of 7: 3-phosphoshikimate 1-carboxyvinyltransferase (EC 2.5.1.19). Genes: aroA (PS2015_681, A0A0S2KAI0)
  3-phosphoshikimate + phosphoenolpyruvate = 5-O-(1-carboxyvinyl)-3-phosphoshikimate + phosphate [RHEA:21256]
Step 7 of 7: chorismate synthase (EC 4.2.3.5). Genes: aroC (PS2015_1857, A0A0S2KE43)
  5-O-(1-carboxyvinyl)-3-phosphoshikimate = chorismate + phosphate [RHEA:21020]

Pathway: chorismate biosynthesis (metabolic intermediate biosynthesis) in Pseudohongiella spirulinae.
